Transport, Outer Membrane in Thiobacillus denitrificans RG
Subsystem of EMBL GEMs Thiobacillus denitrificans RG, a genome-scale metabolic model of Thiobacillus denitrificans RG. It holds 21 reactions and 10 genes.
The model file names no subsystems; reactions are grouped by the subsystem or pathway that their identifiers have in BiGG, VMH, KEGG or MetaCyc, so a group may be only a fragment of its pathway.

- Adenosine [extracellular space] <=> Adenosine [periplasm]. Adenosine transport via diffusion (extracellular to periplasm), no gene assigned.
- Choline sulfate [extracellular space] <=> Choline sulfate [periplasm]. CHOLS LPAREN ex RPAREN, encoded by WP_059757484.1.
- Deoxyadenosine [extracellular space] <=> Deoxyadenosine [periplasm]. Deoxyadenosine transport via diffusion (extracellular to periplasm), no gene assigned.
- Deoxycytidine [extracellular space] <=> Deoxycytidine [periplasm]. Deoxycytidine transport via diffusion (extracellular to periplasm), no gene assigned.
- Dodecanoate (n-C12:0) [extracellular space] => Dodecanoate (n-C12:0) [periplasm]. Fatty acid (dodecanoate) transport via facilitated irreversible diffusion (extracellular to periplasm), encoded by WP_059753822.1 or WP_059755683.1.
- Guanine [extracellular space] <=> Guanine [periplasm]. Guanine transport via diffusion (extracellular to periplasm), encoded by WP_059750736.1 or WP_059755716.1.
- Hexadecanoate (n-C16:0) [extracellular space] => Hexadecanoate (n-C16:0) [periplasm]. Hexadecanoate transport via facilitated irreversible diffusion (extracellular to periplasm), encoded by WP_059753822.1 or WP_059755683.1.
- Hexadecenoate (n-C16:1) [extracellular space] => Hexadecenoate (n-C16:1) [periplasm]. Hexadecenoate transport via facilitated irreversible diffusion (extracellular to periplasm), encoded by WP_059753822.1 or WP_059755683.1.
- 4-Hydroxyphenylacetate [extracellular space] <=> 4-Hydroxyphenylacetate [periplasm]. 4-hydroxyphenylacetate transport via diffusion (extracellular to periplasm), encoded by WP_059757031.1.
- Inosine [extracellular space] <=> Inosine [periplasm]. Inosine transport via diffusion (extracellular to periplasm), no gene assigned.
- KDO(2)-lipid IV(A) [periplasm] => KDO(2)-lipid IV(A) [extracellular space]. KDO(2)-lipid IV A transport via vector (periplasm to extracellular), no gene assigned.
- Octadecanoate (n-C18:0) [extracellular space] => Octadecanoate (n-C18:0) [periplasm]. Octadecanoate transport via facilitated irreversible diffusion (extracellular to periplasm), encoded by WP_059753822.1 or WP_059755683.1.
- Octadecenoate (n-C18:1) [extracellular space] => Octadecenoate (n-C18:1) [periplasm]. Octadecenoate (n-C18:1) transport via facilitated irreversible diffusion (extracellular to periplasm), encoded by WP_059753822.1 or WP_059755683.1.
- Toluene [extracellular space] <=> Toluene [periplasm]. Toluene  outer membrane porin transport, encoded by WP_059750736.1 or WP_059755683.1 or WP_059755716.1.
- Tetradecanoate (n-C14:0) [extracellular space] => Tetradecanoate (n-C14:0) [periplasm]. Tetradecanoate transport via facilitated irreversible diffusion (extracellular to periplasm), encoded by WP_059753822.1 or WP_059755683.1.
- Tetradecenoate (n-C14:1) [extracellular space] => Tetradecenoate (n-C14:1) [periplasm]. Tetradecenoate transport via facilitated irreversible diffusion (extracellular to periplasm), encoded by WP_059753822.1 or WP_059755683.1.
- Uridine [extracellular space] <=> Uridine [periplasm]. Uridine transport via diffusion (extracellular to periplasm), no gene assigned.
- Novobiocin [extracellular space] <=> Novobiocin [periplasm]. Novobiocin transport via diffusion (extracellular to periplasm), spontaneous (no gene).
- H+ [periplasm] + Novobiocin [periplasm] => H+ [cytosol] + Novobiocin [extracellular space]. Novobiocin transport via TolC system, encoded by (WP_059753008.1 and WP_059757263.1 and WP_059758864.1) or (WP_059757263.1 and WP_059757266.1 and WP_059758864.1).
- Rifampin [extracellular space] <=> Rifampin [periplasm]. Rifampin transport via diffusion (extracellular to periplasm), spontaneous (no gene).
- H+ [periplasm] + Rifampin [periplasm] => H+ [cytosol] + Rifampin [extracellular space]. Rifampin transport via TolC system, encoded by (WP_059753008.1 and WP_059757263.1 and WP_059758864.1) or (WP_059757263.1 and WP_059757266.1 and WP_059758864.1).

Genes: WP_059757484.1, WP_059753822.1, WP_059755683.1, WP_059750736.1, WP_059755716.1, WP_059757031.1, WP_059753008.1, WP_059757263.1, WP_059758864.1, WP_059757266.1